A KEGG organism pathway
Organism: Ectopseudomonas composti ODT-54
Genes are placed on KEGG's reference pathway by orthology. The organism may not use every step.
Only part of this genome's gene assignments is listed here.

Reactions
- trans-Hexadec-2-enoyl-CoA <=> (S)-3-Hydroxyhexadecanoyl-CoA. (S)-3-Hydroxyhexadecanoyl-CoA <=> trans-Hexadec-2-enoyl-CoA + H2O (R04738, EC 4.2.1.17). Catalysed by 3-hydroxyacyl-CoA dehydrogenase / enoyl-CoA hydratase / 3-hydroxybutyryl-CoA epimerase / enoyl-CoA isomerase: fadB (L0Y47_08490).
- (S)-3-Hydroxyhexadecanoyl-CoA <=> 3-Oxopalmitoyl-CoA. (S)-3-Hydroxyhexadecanoyl-CoA + NAD+ <=> 3-Oxopalmitoyl-CoA + NADH + H+ (R04737, EC 1.1.1.35). Catalysed by 3-hydroxyacyl-CoA dehydrogenase / enoyl-CoA hydratase / 3-hydroxybutyryl-CoA epimerase / enoyl-CoA isomerase: fadB.
- trans-Tetradec-2-enoyl-CoA <=> (S)-3-Hydroxytetradecanoyl-CoA. (S)-3-Hydroxytetradecanoyl-CoA <=> trans-Tetradec-2-enoyl-CoA + H2O (R04740, EC 4.2.1.17). Catalysed by 3-hydroxyacyl-CoA dehydrogenase / enoyl-CoA hydratase / 3-hydroxybutyryl-CoA epimerase / enoyl-CoA isomerase: fadB.
- (S)-3-Hydroxytetradecanoyl-CoA <=> 3-Oxotetradecanoyl-CoA. (S)-3-Hydroxytetradecanoyl-CoA + NAD+ <=> 3-Oxotetradecanoyl-CoA + NADH (R04739, EC 1.1.1.35). Catalysed by 3-hydroxyacyl-CoA dehydrogenase / enoyl-CoA hydratase / 3-hydroxybutyryl-CoA epimerase / enoyl-CoA isomerase: fadB.
- 2-trans-Dodecenoyl-CoA <=> (S)-3-Hydroxydodecanoyl-CoA. (S)-3-Hydroxydodecanoyl-CoA <=> 2-trans-Dodecenoyl-CoA + H2O (R04170, EC 4.2.1.17). Catalysed by 3-hydroxyacyl-CoA dehydrogenase / enoyl-CoA hydratase / 3-hydroxybutyryl-CoA epimerase / enoyl-CoA isomerase: fadB.
- (S)-3-Hydroxydodecanoyl-CoA <=> 3-Oxododecanoyl-CoA. (S)-3-Hydroxydodecanoyl-CoA + NAD+ <=> 3-Oxododecanoyl-CoA + NADH + H+ (R04741, EC 1.1.1.35). Catalysed by 3-hydroxyacyl-CoA dehydrogenase / enoyl-CoA hydratase / 3-hydroxybutyryl-CoA epimerase / enoyl-CoA isomerase: fadB.
- trans-Dec-2-enoyl-CoA <=> (S)-Hydroxydecanoyl-CoA. (S)-Hydroxydecanoyl-CoA <=> trans-Dec-2-enoyl-CoA + H2O (R04744, EC 4.2.1.17). Catalysed by 3-hydroxyacyl-CoA dehydrogenase / enoyl-CoA hydratase / 3-hydroxybutyryl-CoA epimerase / enoyl-CoA isomerase: fadB.
- trans-Oct-2-enoyl-CoA <=> (S)-3-Hydroxyoctanoyl-CoA. (S)-3-Hydroxyoctanoyl-CoA <=> trans-Oct-2-enoyl-CoA + H2O (R04746, EC 4.2.1.17). Catalysed by 3-hydroxyacyl-CoA dehydrogenase / enoyl-CoA hydratase / 3-hydroxybutyryl-CoA epimerase / enoyl-CoA isomerase: fadB.
- (S)-3-Hydroxyoctanoyl-CoA <=> 3-Oxooctanoyl-CoA. (S)-3-Hydroxyoctanoyl-CoA + NAD+ <=> 3-Oxooctanoyl-CoA + NADH + H+ (R04745, EC 1.1.1.35). Catalysed by 3-hydroxyacyl-CoA dehydrogenase / enoyl-CoA hydratase / 3-hydroxybutyryl-CoA epimerase / enoyl-CoA isomerase: fadB.
- trans-Hex-2-enoyl-CoA <=> (S)-Hydroxyhexanoyl-CoA. (S)-Hydroxyhexanoyl-CoA <=> trans-Hex-2-enoyl-CoA + H2O (R04749, EC 4.2.1.17). Catalysed by 3-hydroxyacyl-CoA dehydrogenase / enoyl-CoA hydratase / 3-hydroxybutyryl-CoA epimerase / enoyl-CoA isomerase: fadB.
- (S)-Hydroxyhexanoyl-CoA <=> 3-Oxohexanoyl-CoA. (S)-Hydroxyhexanoyl-CoA + NAD+ <=> 3-Oxohexanoyl-CoA + NADH + H+ (R04748, EC 1.1.1.35). Catalysed by 3-hydroxyacyl-CoA dehydrogenase / enoyl-CoA hydratase / 3-hydroxybutyryl-CoA epimerase / enoyl-CoA isomerase: fadB.
- Crotonoyl-CoA <=> (S)-3-Hydroxybutanoyl-CoA. (S)-3-Hydroxybutanoyl-CoA <=> Crotonoyl-CoA + H2O (R03026, EC 4.2.1.17). Catalysed by 3-hydroxyacyl-CoA dehydrogenase / enoyl-CoA hydratase / 3-hydroxybutyryl-CoA epimerase / enoyl-CoA isomerase: fadB.
- (S)-3-Hydroxybutanoyl-CoA <=> Acetoacetyl-CoA. (S)-3-Hydroxybutanoyl-CoA + NAD+ <=> Acetoacetyl-CoA + NADH + H+ (R01975, EC 1.1.1.35). Catalysed by 3-hydroxyacyl-CoA dehydrogenase / enoyl-CoA hydratase / 3-hydroxybutyryl-CoA epimerase / enoyl-CoA isomerase: fadB.
- Hexadecanoic acid <=> Palmitoyl-CoA. ATP + Hexadecanoic acid + CoA <=> AMP + Palmitoyl-CoA + Diphosphate (R01280, EC 6.2.1.3). Catalysed by long-chain-fatty-acid---CoA ligase: fadD2 (L0Y47_08025), fadD1 (L0Y47_08030).
- (S)-3-Hydroxybutanoyl-CoA <=> (R)-3-Hydroxybutanoyl-CoA (R03276, EC 5.1.2.3). Catalysed by 3-hydroxyacyl-CoA dehydrogenase / enoyl-CoA hydratase / 3-hydroxybutyryl-CoA epimerase / enoyl-CoA isomerase: fadB.
- cis,cis-3,6-Dodecadienoyl-CoA <=> trans,cis-Lauro-2,6-dienoyl-CoA (R04756, EC 5.3.3.8). Catalysed by 3-hydroxyacyl-CoA dehydrogenase / enoyl-CoA hydratase / 3-hydroxybutyryl-CoA epimerase / enoyl-CoA isomerase: fadB.
- Oxidized rubredoxin => Reduced rubredoxin. 2 Reduced rubredoxin + NAD+ + H+ <=> 2 Oxidized rubredoxin + NADH (R02000, EC 1.18.1.1). Catalysed by rubredoxin---NAD+ reductase: L0Y47_24760.

This pathway is Fatty acid degradation - Ectopseudomonas composti ODT-54.
KEGG pathway ecop00071
Class: Metabolism > Lipid metabolism

Modules complete in this genome
- beta-Oxidation, acyl-CoA synthesis (M00086)
- beta-Oxidation (M00087)
